MapMan bin: Protein biosynthesis > aminoacyl-tRNA synthetase activities > alanine-tRNA ligase
Species: Arabidopsis thaliana
Database: MapMan bin assignment (Mercator4 X4, Ensembl Plants 39)
Identifier: 17.2.1
Parent bin: Protein biosynthesis > aminoacyl-tRNA synthetase activities

Genes assigned to this bin (2):
- EMB1030 (Alanyl-tRNA synthetase, class IIc)
- ALATS (Alanyl-tRNA synthetase)
